NAD(+) biosynthesis in Phyllobacterium zundukense

Class: Cofactor biosynthesis. Proteins placed by automatic annotation (unreviewed entries).

Sub-pathway: iminoaspartate from L-aspartate (oxidase route)
Step 1 of 1: L-aspartate oxidase (EC 1.4.3.16). Genes: B5P45_00475 (A0A2N9W3K0)
  L-aspartate + O2 = iminosuccinate + H2O2 [RHEA:25876]

Sub-pathway: nicotinate D-ribonucleotide from nicotinate
Step 1 of 1: nicotinate phosphoribosyltransferase (EC 6.3.4.21). Genes: pncB (B5P45_20210, A0A2N9VTG2)
  5-phospho-alpha-D-ribose 1-diphosphate + nicotinate + ATP + H2O = nicotinate beta-D-ribonucleotide + ADP + phosphate + diphosphate [RHEA:36163]

Sub-pathway: quinolinate from iminoaspartate
Step 1 of 1: quinolinate synthase (EC 2.5.1.72). Genes: nadA (B5P45_00470, A0A2N9W3J9)
  iminosuccinate + dihydroxyacetone phosphate = quinolinate + phosphate + 2 H2O + H(+) [RHEA:25888]

Sub-pathway: nicotinate D-ribonucleotide from quinolinate
Step 1 of 1: nicotinate-nucleotide diphosphorylase (carboxylating) (EC 2.4.2.19). Genes: B5P45_00480 (A0A2N9W3K1)
  nicotinate beta-D-ribonucleotide + CO2 + diphosphate = quinolinate + 5-phospho-alpha-D-ribose 1-diphosphate + 2 H(+) [RHEA:12733]

Sub-pathway: deamido-NAD(+) from nicotinate D-ribonucleotide
Step 1 of 1: nicotinate-nucleotide adenylyltransferase (EC 2.7.7.18). Genes: nadD (B5P45_16085, A0A2N9VXD6)
  nicotinate beta-D-ribonucleotide + ATP + H(+) = deamido-NAD(+) + diphosphate [RHEA:22860]

Sub-pathway: NAD(+) from deamido-NAD(+) (L-Gln route)
Step 1 of 1: NAD(+) synthase (glutamine-hydrolyzing) (EC 6.3.5.1). Genes: nadE (B5P45_16575, A0A2N9VVL5)
  deamido-NAD(+) + L-glutamine + ATP + H2O = L-glutamate + AMP + diphosphate + NAD(+) + H(+) [RHEA:24384]

Sub-pathway: NAD(+) from deamido-NAD(+) (ammonia route)
Step 1 of 1: NAD(+) synthase (EC 6.3.1.5). Genes: nadE (B5P45_25015, A0A2N9VS20)
  deamido-NAD(+) + NH4(+) + ATP = AMP + diphosphate + NAD(+) + H(+) [RHEA:21188]
